# Protein modification > phosphorylation > protein serine/threonine phosphatase superfamily > PPP Fe-Zn-dependent phosphatase families > PP1-class phosphatase

Organism: Erigeron canadensis
Source: MapMan bin assignment (PLAZA 5.0)

Genes assigned to this bin (9):
ECA236G1486 ECA234G1191 ECA232G0813 ECA233G4985 ECA240G3271 ECA247G0265 ECA248G1187 ECA238G1124 ECA238G1480

Identifier: 18.4.25.1.1
Parent bin: Protein modification > phosphorylation > protein serine/threonine phosphatase superfamily > PPP Fe-Zn-dependent phosphatase families
